Chromatin organisation > DNA methylation > RNA-directed DNA methylation (RdDM) pathway > RNA polymerase-V auxiliary factor (KTF1/SPT5L)
Brachypodium distachyon, MapMan bin assignment (PLAZA 5.0)

Identifier: 12.5.1.5
Parent bin: Chromatin organisation > DNA methylation > RNA-directed DNA methylation (RdDM) pathway

Genes assigned to this bin (1):
- LOC100838678 (protein RNA-directed DNA methylation 3)
